TCA cycle I (prokaryotic) in Oribacterium sp. NK2B42
Subsystem of Oribacterium_sp._NK2B42_[OrispNK2B42_FD]-draft (thh32/MiMiC2), a genome-scale metabolic model of Oribacterium sp. NK2B42. It holds 15 reactions and 5 genes.

1. (S)-malate hydro-lyase (fumarate-forming), EC 4.2.1.2
   L-Malate ⇌ H2O + Fumarate  (cytosol)
   Genes: scaffold00027_32428_31094
   KEGG R01082; MetaNetX MNXR99705

2. citrate hydroxymutase, EC 4.2.1.3, 4.2.1.4
   Citrate ⇌ Isocitrate  (cytosol)
   Genes: (scaffold00012_18332_20461 or scaffold00012_3367_5418) and scaffold00037_25749_26693
   KEGG R01324; MetaNetX MNXR95384

3. Isocitrate:NADP+ oxidoreductase (decarboxylating), EC 1.1.1.42
   NADP + Isocitrate → CO2 + 2-Oxoglutarate + NADPH  (cytosol)
   Genes: scaffold00012_6400_7395
   KEGG R00267; MetaNetX MNXR100781

4. Isocitrate:NADP+ oxidoreductase (decarboxylating), EC 1.1.1.42
   NADP + Isocitrate ⇌ H+ + NADPH + Oxalosuccinate  (cytosol)
   Genes: scaffold00012_6400_7395
   KEGG R01899; MetaNetX MNXR105340

5. oxalosuccinate carboxy-lyase (2-oxoglutarate-forming), EC 1.1.1.42
   H+ + Oxalosuccinate → CO2 + 2-Oxoglutarate  (cytosol)
   Genes: scaffold00012_6400_7395
   KEGG R00268; MetaNetX MNXR105305

6. Isocitrate:NADP+ oxidoreductase, EC 1.1.1.42
   NADP + D-threo-Isocitric acid ⇌ H+ + NADPH + Oxalosuccinate  (cytosol)
   Genes: scaffold00012_6400_7395

7. Isocitrate:NADP+ oxidoreductase, EC 1.1.1.42
   NADP + D-erythro-Isocitric acid ⇌ H+ + NADPH + Oxalosuccinate  (cytosol)
   Genes: scaffold00012_6400_7395

8. isocitrate hydro-lyase (cis-aconitate-forming), EC 4.2.1.3, 4.2.1.4
   Isocitrate ⇌ H2O + cis-Aconitate  (cytosol)
   Genes: (scaffold00012_18332_20461 or scaffold00012_3367_5418) and scaffold00037_25749_26693
   KEGG R01900; MetaNetX MNXR95387

9. citrate hydro-lyase (cis-aconitate-forming), EC 4.2.1.3, 4.2.1.4
   Citrate ⇌ H2O + cis-Aconitate  (cytosol)
   Genes: (scaffold00012_18332_20461 or scaffold00012_3367_5418) and scaffold00037_25749_26693
   KEGG R01325; MetaNetX MNXR95386

10. isocitrate hydro-lyase (cis-aconitate-forming), EC 4.2.1.3, 4.2.1.4
   D-threo-Isocitric acid ⇌ H2O + cis-Aconitate  (cytosol)
   Genes: (scaffold00012_18332_20461 or scaffold00012_3367_5418) and scaffold00037_25749_26693

11. isocitrate hydro-lyase (cis-aconitate-forming), EC 4.2.1.3, 4.2.1.4
   D-erythro-Isocitric acid ⇌ H2O + cis-Aconitate  (cytosol)
   Genes: (scaffold00012_18332_20461 or scaffold00012_3367_5418) and scaffold00037_25749_26693

12. citrate hydroxymutase, EC 4.2.1.3, 4.2.1.4
   Citrate ⇌ D-threo-Isocitric acid  (cytosol)
   Genes: (scaffold00012_18332_20461 or scaffold00012_3367_5418) and scaffold00037_25749_26693

13. Isocitrate:NADP+ oxidoreductase (decarboxylating), EC 1.1.1.42
   NADP + D-threo-Isocitric acid → CO2 + 2-Oxoglutarate + NADPH  (cytosol)
   Genes: scaffold00012_6400_7395

14. citrate hydroxymutase, EC 4.2.1.3, 4.2.1.4
   Citrate ⇌ D-erythro-Isocitric acid  (cytosol)
   Genes: (scaffold00012_18332_20461 or scaffold00012_3367_5418) and scaffold00037_25749_26693

15. Isocitrate:NADP+ oxidoreductase (decarboxylating), EC 1.1.1.42
   NADP + D-erythro-Isocitric acid → CO2 + 2-Oxoglutarate + NADPH  (cytosol)
   Genes: scaffold00012_6400_7395

Genes: scaffold00012_6400_7395, scaffold00027_32428_31094, scaffold00012_18332_20461, scaffold00012_3367_5418, scaffold00037_25749_26693